A KEGG organism pathway
Organism: Rickettsia typhi B9991CWPP (Prokaryotes > Bacteria > Alphaproteobacteria > Rickettsia)
The steps and any description are KEGG's general ones. This genome's genes are matched to them by orthology.

[Reaction sequence 1 (genes listed for only part of it)]
(1) Malonyl-[acyl-carrier protein] => Malonyl-[acp] methyl ester. Reaction R09543. No gene is listed for this step.
(2) Malonyl-[acp] methyl ester => 3-Ketoglutaryl-[acp] methyl ester. Malonyl-[acp] methyl ester + Malonyl-[acyl-carrier protein] <=> 3-Ketoglutaryl-[acp] methyl ester + CO2 + Acyl-carrier protein (R10115, EC 2.3.1.179). Catalysed by 3-oxoacyl-[acyl-carrier-protein] synthase II: RTB9991CWPP_03610.
(3) 3-Ketoglutaryl-[acp] methyl ester => 3-Hydroxyglutaryl-[acp] methyl ester. 3-Ketoglutaryl-[acp] methyl ester + NADPH + H+ <=> 3-Hydroxyglutaryl-[acp] methyl ester + NADP+ (R10116, EC 1.1.1.100). Catalysed by 3-oxoacyl-[acyl-carrier protein] reductase: fabG (RTB9991CWPP_03600).
(4) 3-Hydroxyglutaryl-[acp] methyl ester => Enoylglutaryl-[acp] methyl ester. 3-Hydroxyglutaryl-[acp] methyl ester <=> Enoylglutaryl-[acp] methyl ester + H2O (R10117, EC 4.2.1.59). Catalysed by 3-hydroxyacyl-[acyl-carrier-protein] dehydratase: fabZ (RTB9991CWPP_00035).
(5) Enoylglutaryl-[acp] methyl ester => Glutaryl-[acp] methyl ester. Enoylglutaryl-[acp] methyl ester + NADPH + H+ <=> Glutaryl-[acp] methyl ester + NADP+ (R10118, EC 1.3.1.10). Catalysed by enoyl-[acyl-carrier protein] reductase I: RTB9991CWPP_01735.
(6) Glutaryl-[acp] methyl ester => 3-Ketopimeloyl-[acp] methyl ester. Glutaryl-[acp] methyl ester + Malonyl-[acyl-carrier protein] <=> 3-Ketopimeloyl-[acp] methyl ester + CO2 + Acyl-carrier protein (R10119, EC 2.3.1.179). Catalysed by 3-oxoacyl-[acyl-carrier-protein] synthase II: RTB9991CWPP_03610.
(7) 3-Ketopimeloyl-[acp] methyl ester => 3-Hydroxypimeloyl-[acp] methyl ester. 3-Ketopimeloyl-[acp] methyl ester + NADPH + H+ <=> 3-Hydroxypimeloyl-[acp] methyl ester + NADP+ (R10120, EC 1.1.1.100). Catalysed by 3-oxoacyl-[acyl-carrier protein] reductase: fabG.
(8) 3-Hydroxypimeloyl-[acp] methyl ester => Enoylpimeloyl-[acp] methyl ester. 3-Hydroxypimeloyl-[acp] methyl ester <=> Enoylpimeloyl-[acp] methyl ester + H2O (R10121, EC 4.2.1.59). Catalysed by 3-hydroxyacyl-[acyl-carrier-protein] dehydratase: fabZ.
(9) Enoylpimeloyl-[acp] methyl ester => Pimeloyl-[acyl-carrier protein] methyl ester. Enoylpimeloyl-[acp] methyl ester + NADPH + H+ <=> Pimeloyl-[acyl-carrier protein] methyl ester + NADP+ (R10122, EC 1.3.1.10). Catalysed by enoyl-[acyl-carrier protein] reductase I: RTB9991CWPP_01735.
(10) Pimeloyl-[acyl-carrier protein] methyl ester => Pimeloyl-[acyl-carrier protein]. Reaction R09725. No gene is listed for this step.

[Further reactions]
* Biotin => Biotinyl-5'-AMP. ATP + Biotin <=> Diphosphate + Biotinyl-5'-AMP (R01074, EC 6.3.4.15). Catalysed by BirA family transcriptional regulator, biotin operon repressor / biotin---[acetyl-CoA-carboxylase] ligase: RTB9991CWPP_02525.
* Biotinyl-5'-AMP => Holo-[carboxylase]. Biotinyl-5'-AMP + Apo-[carboxylase] <=> AMP + Holo-[carboxylase] (R05145, EC 6.3.4.15). Catalysed by BirA family transcriptional regulator, biotin operon repressor / biotin---[acetyl-CoA-carboxylase] ligase: RTB9991CWPP_02525.

Name of this pathway: Biotin metabolism - Rickettsia typhi B9991CWPP
KEGG pathway rtb00780
Class: Metabolism > Metabolism of cofactors and vitamins
